# Enzyme classification > EC_6 ligases > EC_6.2 ligase forming carbon-sulfur bond

Organism: Actinidia chinensis
Source: MapMan bin assignment (PLAZA 5.0)

Genes assigned to this bin (7):
Actinidia00483, Actinidia17923, Actinidia21374, Actinidia22154, Actinidia27318, Actinidia29989, Actinidia40172

Identifier: 50.6.2
Parent bin: Enzyme classification > EC_6 ligases
